Glycolysis / Gluconeogenesis in Nocardiopsis alkaliphila YIM 80379
Subsystem of EMBL GEMs Nocardiopsis alkaliphila YIM 80379, a genome-scale metabolic model of Nocardiopsis alkaliphila YIM 80379. It holds 18 reactions and 23 genes.
The model file names no subsystems; reactions are grouped by the subsystem or pathway that their identifiers have in BiGG, VMH, KEGG or MetaCyc, so a group may be only a fragment of its pathway.

1. Alcohol dehydrogenase (ethanol, NADP), EC 1.1.1.1, 1.1.1.184, 1.1.1.2
   Ethanol + NADP+ <=> Acetaldehyde + H+ + NADPH  (cytosol)
   Genes: WP_017602531.1

2. Enolase, EC 4.2.1.11
   D-Glycerate 2-phosphate <=> H2O + Phosphoenolpyruvate  (cytosol)
   Genes: WP_017605695.1

3. Pyruvate kinase, EC 2.7.1.40
   ADP + H+ + Phosphoenolpyruvate => ATP + Pyruvate  (cytosol)
   Genes: WP_017605224.1 or WP_026117563.1

4. Phosphoenolpyruvate synthase, EC 2.7.9.2
   ATP + H2O + Pyruvate => AMP + 2 H+ + Phosphoenolpyruvate + Phosphate  (cytosol)
   Genes: WP_017606679.1

5. Glucose 6 phosphate isomerase, EC 5.3.1.9
   Beta D glucose 6 phosphate <=> D-Fructose 6-phosphate  (cytosol)

6. Fructose 6-phosphate aldolase, EC 4.1.2
   D-Fructose 6-phosphate <=> Dihydroxyacetone + Glyceraldehyde 3-phosphate  (cytosol)

7. Fructose-bisphosphate aldolase, EC 4.1.2.13
   D-Fructose 1,6-bisphosphate <=> Dihydroxyacetone phosphate + Glyceraldehyde 3-phosphate  (cytosol)
   Genes: WP_017604210.1

8. Triose-phosphate isomerase, EC 5.3.1.1
   Dihydroxyacetone phosphate <=> Glyceraldehyde 3-phosphate  (cytosol)
   Genes: WP_017606312.1

9. Glyceraldehyde-3-phosphate dehydrogenase, EC 1.2.1.59
   Glyceraldehyde 3-phosphate + NAD+ + Phosphate <=> 3-Phospho-D-glyceroyl phosphate + H+ + NADH  (cytosol)
   Genes: WP_017606314.1

10. Phosphofructokinase, EC 2.7.1.11
   ATP + D-Fructose 6-phosphate => ADP + D-Fructose 1,6-bisphosphate + H+  (cytosol)
   Genes: WP_017603197.1 or (WP_017603197.1 and WP_017605957.1)

11. Fructose-bisphosphatase, EC 3.1.3.11
   D-Fructose 1,6-bisphosphate + H2O => D-Fructose 6-phosphate + Phosphate  (cytosol)
   Genes: WP_017603586.1 or WP_017605650.1

12. Glucose-6-phosphate isomerase, EC 5.3.1.9
   D-Glucose 6-phosphate <=> D-Fructose 6-phosphate  (cytosol)
   Genes: WP_017605592.1

13. Glycine-cleavage complex, EC 1.8.1.4
   NAD+ + Dihydrolipolprotein => H+ + NADH + Lipoylprotein  (cytosol)
   Genes: WP_017602598.1 and WP_017603454.1

14. Hexokinase (D-glucose:ATP), EC 2.7.1.2
   ATP + D-Glucose => ADP + D-Glucose 6-phosphate + H+  (cytosol)
   Genes: WP_017605949.1 or WP_033303367.1

15. Phosphoglycerate mutase, EC 5.4.2.12
   D-Glycerate 2-phosphate <=> 3-Phospho-D-glycerate  (cytosol)
   Genes: WP_017603149.1 or WP_017603480.1 or WP_017606480.1 or WP_083903555.1

16. 1,4-alpha-glucan branching enzyme (glycogen -> bglycogen), EC 2.4.1.18
   Glycogen => Branching glycogen  (cytosol)
   Genes: WP_026117739.1

17. Glycogen debranching enzyme (bglycogen -> glycogen), EC 2.4.1.18
   Branching glycogen => Glycogen  (cytosol)
   Genes: WP_017605342.1

18. Glycogen phosphorylase
   Glycogen + Phosphate => D-Glucose 1-phosphate  (cytosol)
   Genes: WP_026117739.1

Genes: WP_017602531.1, WP_017605695.1, WP_017604210.1, WP_017603586.1, WP_017605650.1, WP_017606314.1, WP_017602598.1, WP_017603454.1, WP_026117739.1, WP_017605342.1, WP_017605949.1, WP_033303367.1, WP_017603197.1, WP_017605957.1, WP_017605592.1, WP_017603149.1, WP_017603480.1, WP_017606480.1, WP_083903555.1, WP_017606679.1, WP_017605224.1, WP_026117563.1, WP_017606312.1